AGORA2 Clostridium ihumii AP5: Glycerophospholipid metabolism (part 1 of 2)
Organism: Clostridium ihumii AP5
185 reactions and 23 genes.

1. 14-methyl-hexa-decanoyl-ACP[acyl-carrier-protein] transferase (AIHPDCOATA), EC 2.3.1.180
   14-methyl-hexa-decanoyl-ACP + CoA <=> acyl carrier protein + fa12coa,Anteiso-C17:0 CoA Anteisoheptadecanoyl-CoA  (cytosol)
   Genes: BN346_RS03940
   MetaNetX MNXR53361

2. 2-methylbutanoyl-CoA[acyl-carrier-protein] transferase (2MBCOATA), EC 2.3.1.180
   2-methylbutanoyl-CoA(4-) + acyl carrier protein <=> 2-methylbutanoyl-ACP,2-methylbutyryl-ACP + CoA  (cytosol)
   Genes: BN346_RS03940
   MetaNetX MNXR53357

3. 12-methyl-tetra-decanoyl-ACP[acyl-carrier-protein] transferase (AIPDCOATA), EC 2.3.1.180
   12-methyl-tetra-decanoyl-ACP + CoA <=> acyl carrier protein + fa4coa,Anteiso-C15:0 CoA Anteisopentadecanoyl-CoA  (cytosol)
   Genes: BN346_RS03940
   MetaNetX MNXR53360

4. 2-methylpropionyl-CoA[acyl-carrier-protein] transferase (IBCOATA), EC 2.3.1.180
   acyl carrier protein + isobutyryl-CoA(4-) <=> 2-methylpropionyl-ACP,isobutyryl-ACP + CoA  (cytosol)
   Genes: BN346_RS03940
   MetaNetX MNXR53359

5. 14-methyl-pentadecanoyl-ACP[acyl-carrier-protein] transferase (IHDCOATA), EC 2.3.1.180
   14-methyl-pentadecanoyl-ACP + CoA <=> acyl carrier protein + fa6coa,Iso-C16:0 CoA Isohexadecanoyl-CoA  (cytosol)
   Genes: BN346_RS03940
   MetaNetX MNXR53365

6. 15-methyl-hexa-decanoyl-ACP[acyl-carrier-protein] transferase (IHPDCOATA), EC 2.3.1.180
   15-methyl-hexa-decanoyl-ACP + CoA <=> acyl carrier protein + fa11coa, Iso-C17:0 CoA Isoheptadecanoyl-CoA  (cytosol)
   Genes: BN346_RS03940
   MetaNetX MNXR53363

7. 13-methyl-tetra-decanoyl-ACP[acyl-carrier-protein] transferase (IPDCOATA), EC 2.3.1.180
   13-methyl-tetra-decanoyl-ACP + CoA <=> acyl carrier protein + fa3coa,Iso-C15:0 CoA Isopentadecanoyl-CoA  (cytosol)
   Genes: BN346_RS03940
   MetaNetX MNXR53362

8. 12-methyl-tridecanoyl-ACP[acyl-carrier-protein] transferase (ITDCOATA), EC 2.3.1.180
   12-methyl-tridecanoyl-ACP + CoA <=> acyl carrier protein + fa1coa,Iso-C14:0 CoA Isotetradecanoyl-CoA  (cytosol)
   Genes: BN346_RS03940
   MetaNetX MNXR53364

9. 3-methylbutanoyl-CoA[acyl-carrier-protein] transferase (IVCOATA), EC 2.3.1.180
   acyl carrier protein + Isovaleryl-CoA <=> 3-methylbutanoyl-ACP,isovaleryl-ACP + CoA  (cytosol)
   Genes: BN346_RS03940
   MetaNetX MNXR53358

10. hexadecanoyl-ACP[acyl-carrier-protein] transferase (PMTCOATA), EC 2.3.1.180
   CoA + Palmitoyl-ACP (n-C16:0ACP) <=> acyl carrier protein + Palmitoyl-CoA (n-C16:0CoA)  (cytosol)
   Genes: BN346_RS03940
   MetaNetX MNXR78083

11. stearyl-ACP[acyl-carrier-protein] transferase (STCOATA), EC 2.3.1.180
   CoA + Octadecanoyl-ACP (n-C18:0ACP) <=> acyl carrier protein + Stearoyl-CoA (n-C18:0CoA)  (cytosol)
   Genes: BN346_RS03940
   MetaNetX MNXR53368

12. tetradecanoyl-ACP[acyl-carrier-protein] transferase (TDCOATA), EC 2.3.1.180
   CoA + Myristoyl-ACP (n-C14:0ACP) <=> acyl carrier protein + Tetradecanoyl-CoA (n-C14:0CoA)  (cytosol)
   Genes: BN346_RS03940
   MetaNetX MNXR53366

13. myristoyl-1-acylglycerol-3-phosphate O-acyltransferase (ACOAAGPAT140), EC 2.3.1.51
   1-tetradecanoyl-sn-glycerol 3-phosphate + Tetradecanoyl-CoA (n-C14:0CoA) => CoA + 1,2-ditetradecanoyl-sn-glycerol 3-phosphate  (cytosol)
   Genes: BN346_RS07620 or BN346_RS07960
   MetaNetX MNXR94333

14. CDP-diacylglycerol synthetase (n-C14:0) (DASYN140), EC 2.7.7.41
   CTP + H+ + 1,2-ditetradecanoyl-sn-glycerol 3-phosphate => CDP-1,2-ditetradecanoylglycerol + Diphosphate  (cytosol)
   Genes: BN346_RS01760
   MetaNetX MNXR82152

15. Phosphatidylglycerol synthase (n-C14:0) (PGSA140), EC 2.7.8.5
   CDP-1,2-ditetradecanoylglycerol + Glycerol 3-phosphate => CMP + H+ + Phosphatidylglycerophosphate (ditetradecanoyl, n-C14:0)  (cytosol)
   Genes: BN346_RS01645
   MetaNetX MNXR69693

16. phosphatidylglycerol phosphate phosphatase (n-C14:0) (PGPP140), EC 3.1.3.27
   H2O + Phosphatidylglycerophosphate (ditetradecanoyl, n-C14:0) => Phosphatidylglycerol (ditetradecanoyl, n-C14:0) + phosphate  (cytosol)
   Genes: BN346_RS08405
   MetaNetX MNXR94243

17. myristoyl-cardiolipin synthase (CLPNS140), EC 2.7.8.-
   2 Phosphatidylglycerol (ditetradecanoyl, n-C14:0) <=> cardiolipin (tetratetradecanoyl, n-C14:0) + Glycerol  (cytosol)
   Genes: BN346_RS06665 or BN346_RS08780 or BN346_RS00980
   MetaNetX MNXR94338

18. palmitoyl-cardiolipin synthase (CLPNS160), EC 2.7.8.-
   2 Phosphatidylglycerol (dihexadecanoyl, n-C16:0) <=> cardiolipin (tetrahexadecanoyl, n-C16:0) + Glycerol  (cytosol)
   Genes: BN346_RS08780 or BN346_RS06665 or BN346_RS00980
   MetaNetX MNXR80553

19. stearoyl-cardiolipin synthase (CLPNS180), EC 2.7.8.-
   2 Phosphatidylglycerol (dioctadecanoyl, n-C18:0) <=> cardiolipin (tetraoctadecanoyl, n-C18:0) + Glycerol  (cytosol)
   Genes: BN346_RS08780 or BN346_RS06665 or BN346_RS00980
   MetaNetX MNXR80555

20. anteisopentadecanoyl-cardiolipin synthase (CLPNSAI15), EC 2.7.8.-
   2 Phosphatidylglycerol (12-methyl-tetradecanoyl, anteiso-C15) <=> cardiolipin (12-methyl-tetradecanoyl, anteiso-C15) + Glycerol  (cytosol)
   Genes: BN346_RS00980 or BN346_RS08780 or BN346_RS06665
   MetaNetX MNXR80560

21. anteisoheptadecanoyl-cardiolipin synthase (CLPNSAI17), EC 2.7.8.-
   2 Phosphatidylglycerol (14-methyl-hexadecanoyl, anteiso-C17) <=> cardiolipin (14-methyl-hexadecanoyl, anteiso-C17) + Glycerol  (cytosol)
   Genes: BN346_RS00980 or BN346_RS08780 or BN346_RS06665
   MetaNetX MNXR80557

22. isotetradecanoyl-cardiolipin synthase (CLPNSI14), EC 2.7.8.-
   2 Phosphatidylglycerol (12-methyltridecanoyl, iso-C14) <=> cardiolipin (12-methyl-tridecanoyl, iso-C14) + Glycerol  (cytosol)
   Genes: BN346_RS08780 or BN346_RS06665 or BN346_RS00980
   MetaNetX MNXR80558

23. isopentadecanoyl-cardiolipin synthase (CLPNSI15), EC 2.7.8.-
   2 Phosphatidylglycerol (13-methyltetradecanoyl, iso-C15) <=> cardiolipin (13-methyl-tetradecanoyl, iso-C15) + Glycerol  (cytosol)
   Genes: BN346_RS00980 or BN346_RS06665 or BN346_RS08780
   MetaNetX MNXR80559

24. isohexadecanoyl-cardiolipin synthase (CLPNSI16), EC 2.7.8.-
   2 Phosphatidylglycerol (14-methylpentadecanoyl, iso-C16) <=> cardiolipin (14-methyl-pentadecanoyl, iso-C16) + Glycerol  (cytosol)
   Genes: BN346_RS00980 or BN346_RS06665 or BN346_RS08780
   MetaNetX MNXR80561

25. isoheptadecanoyl-cardiolipin synthase (CLPNSI17), EC 2.7.8.-
   2 Phosphatidylglycerol (15-methyl-hexadecanoyl, iso-C17) <=> cardiolipin (15-methyl-hexadecanoyl, iso-C17) + Glycerol  (cytosol)
   Genes: BN346_RS00980 or BN346_RS08780 or BN346_RS06665
   MetaNetX MNXR80556

26. Glycerol Kinase (GLYK), EC 2.7.1.30
   ATP + Glycerol => ADP + Glycerol 3-phosphate + H+  (cytosol)
   Genes: BN346_RS09710
   Rhea 21647; KEGG R00847; MetaNetX MNXR100348

27. glycerol-3-phosphate acyltransferase (C12:0) (G3PAT120), EC 2.3.1.15
   Dodecanoyl-ACP (n-C12:0ACP) + Glycerol 3-phosphate => 1-acyl-sn-glycerol 3-phosphate(2-) + acyl carrier protein  (cytosol)
   Genes: BN346_RS19105 and unknown gene
   MetaNetX MNXR55513

28. 1-tetradecanoyl-sn-glycerol 3-phosphate O-acyltransferase (n-C12:0) (AGPAT120), EC 2.3.1.51
   1-acyl-sn-glycerol 3-phosphate(2-) + Dodecanoyl-ACP (n-C12:0ACP) => acyl carrier protein + 1,2-didodecanoyl-sn-glycerol 3-phosphate  (cytosol)
   Genes: BN346_RS07620 or BN346_RS07960
   MetaNetX MNXR68311

29. CDP-diacylglycerol synthetase (n-C12:0) (DASYN120), EC 2.7.7.41
   CTP + H+ + 1,2-didodecanoyl-sn-glycerol 3-phosphate => CDP-1,2-didodecanoylglycerol + Diphosphate  (cytosol)
   Genes: BN346_RS01760
   MetaNetX MNXR68647

30. Phosphatidylglycerol synthase (n-C12:0) (PGSA120), EC 2.7.8.5
   CDP-1,2-didodecanoylglycerol + Glycerol 3-phosphate => CMP + H+ + Phosphatidylglycerophosphate (didodecanoyl, n-C12:0)  (cytosol)
   Genes: BN346_RS01645
   MetaNetX MNXR69692

31. phosphatidylglycerol phosphate phosphatase (n-C14:0) (PGPP120), EC 3.1.3.27
   H2O + Phosphatidylglycerophosphate (didodecanoyl, n-C12:0) => Phosphatidylglycerol (didodecanoyl, n-C12:0) + phosphate  (cytosol)
   Genes: BN346_RS08405
   MetaNetX MNXR69680

32. Phosphatidylserine syntase (n-C12:0) (PSSA120), EC 2.7.8.8
   CDP-1,2-didodecanoylglycerol + L-serine => CMP + H+ + phosphatidylserine (didodecanoyl, n-C12:0)  (cytosol)
   Genes: BN346_RS18285
   MetaNetX MNXR69812

33. Phosphatidylserine decarboxylase (n-C12:0) (PSD120), EC 4.1.1.65
   H+ + phosphatidylserine (didodecanoyl, n-C12:0) => CO2 + phosphatidylethanolamine (didodecanoyl, n-C12:0)  (cytosol)
   Genes: BN346_RS18280
   MetaNetX MNXR84034

34. Lysophospholipase L1 (2-acylglycerophosphotidate, n-C12:0) (LPLIPAL1A120), EC 3.1.1.5
   1-acyl-sn-glycerol 3-phosphate(2-) + H2O => laurate + Glycerol 3-phosphate + H+  (cytosol)
   Genes: BN346_RS15135
   MetaNetX MNXR3269

35. glycerol-3-phosphate acyltransferase (C14:0) (G3PAT140), EC 2.3.1.15
   Glycerol 3-phosphate + Myristoyl-ACP (n-C14:0ACP) => 1-tetradecanoyl-sn-glycerol 3-phosphate + acyl carrier protein  (cytosol)
   Genes: unknown gene and BN346_RS19105
   MetaNetX MNXR69065

36. 1-tetradecanoyl-sn-glycerol 3-phosphate O-acyltransferase (n-C14:0) (AGPAT140), EC 2.3.1.51
   1-tetradecanoyl-sn-glycerol 3-phosphate + Myristoyl-ACP (n-C14:0ACP) => acyl carrier protein + 1,2-ditetradecanoyl-sn-glycerol 3-phosphate  (cytosol)
   Genes: BN346_RS07960 or BN346_RS07620
   MetaNetX MNXR81582

37. Lysophospholipase L1 (2-acylglycerophosphotidate, n-C14:0) (LPLIPAL1A140), EC 3.1.1.5
   1-tetradecanoyl-sn-glycerol 3-phosphate + H2O => Glycerol 3-phosphate + H+ + tetradecanoate (n-C14:0)  (cytosol)
   Genes: BN346_RS15135
   MetaNetX MNXR3270

38. glycerol-3-phosphate acyltransferase (C14:1) (G3PAT141), EC 2.3.1.15
   Glycerol 3-phosphate + cis-tetradec-7-enoyl-[acyl-carrier protein] (n-C14:1) => 1-tetradec-7-enoyl-sn-glycerol 3-phosphate + acyl carrier protein  (cytosol)
   Genes: BN346_RS19105 and unknown gene
   MetaNetX MNXR69066

39. 1-tetradec-7-enoyl-sn-glycerol 3-phosphate O-acyltransferase (n-C14:1) (AGPAT141), EC 2.3.1.51
   1-tetradec-7-enoyl-sn-glycerol 3-phosphate + cis-tetradec-7-enoyl-[acyl-carrier protein] (n-C14:1) => acyl carrier protein + 1,2-ditetradec-7-enoyl-sn-glycerol 3-phosphate  (cytosol)
   Genes: BN346_RS07960 or BN346_RS07620
   MetaNetX MNXR68313

40. CDP-diacylglycerol synthetase (n-C14:1) (DASYN141), EC 2.7.7.41
   CTP + H+ + 1,2-ditetradec-7-enoyl-sn-glycerol 3-phosphate => CDP-1,2-ditetradec-7-enoylglycerol + Diphosphate  (cytosol)
   Genes: BN346_RS01760
   MetaNetX MNXR68649

41. Phosphatidylglycerol synthase (n-C14:1) (PGSA141), EC 2.7.8.5
   CDP-1,2-ditetradec-7-enoylglycerol + Glycerol 3-phosphate => CMP + H+ + Phosphatidylglycerophosphate (ditetradec-7-enoyl, n-C14:1)  (cytosol)
   Genes: BN346_RS01645
   MetaNetX MNXR69694

42. phosphatidylglycerol phosphate phosphatase (n-C14:1) (PGPP141), EC 3.1.3.27
   H2O + Phosphatidylglycerophosphate (ditetradec-7-enoyl, n-C14:1) => Phosphatidylglycerol (ditetradec-7-enoyl, n-C14:1) + phosphate  (cytosol)
   Genes: BN346_RS08405
   MetaNetX MNXR94244

43. Phosphatidylserine syntase (n-C14:1) (PSSA141), EC 2.7.8.8
   CDP-1,2-ditetradec-7-enoylglycerol + L-serine => CMP + H+ + phosphatidylserine (ditetradec-7-enoyl, n-C14:1)  (cytosol)
   Genes: BN346_RS18285
   MetaNetX MNXR69814

44. Phosphatidylserine decarboxylase (n-C14:1) (PSD141), EC 4.1.1.65
   H+ + phosphatidylserine (ditetradec-7-enoyl, n-C14:1) => CO2 + phosphatidylethanolamine (ditetradec-7-enoyl, n-C14:1)  (cytosol)
   Genes: BN346_RS18280
   MetaNetX MNXR94266

45. Lysophospholipase L1 (2-acylglycerophosphotidate, n-C14:1) (LPLIPAL1A141), EC 3.1.1.5
   1-tetradec-7-enoyl-sn-glycerol 3-phosphate + H2O => Glycerol 3-phosphate + H+ + tetradecenoate (n-C14:1)  (cytosol)
   Genes: BN346_RS15135
   MetaNetX MNXR69333

46. glycerol-3-phosphate acyltransferase (C16:0) (G3PAT160), EC 2.3.1.15
   Glycerol 3-phosphate + Palmitoyl-ACP (n-C16:0ACP) => 1-hexadecanoyl-sn-glycerol 3-phosphate + acyl carrier protein  (cytosol)
   Genes: BN346_RS19105 and unknown gene
   MetaNetX MNXR69067

47. palmitoyl-1-acylglycerol-3-phosphate O-acyltransferase (ACOAAGPAT160), EC 2.3.1.51
   1-hexadecanoyl-sn-glycerol 3-phosphate + Palmitoyl-CoA (n-C16:0CoA) => CoA + 1,2-dihexadecanoyl-sn-glycerol 3-phosphate  (cytosol)
   Genes: BN346_RS07960 or BN346_RS07620
   MetaNetX MNXR94332

48. CDP-diacylglycerol synthetase (n-C16:0) (DASYN160), EC 2.7.7.41
   CTP + H+ + 1,2-dihexadecanoyl-sn-glycerol 3-phosphate => CDP-1,2-dihexadecanoylglycerol + Diphosphate  (cytosol)
   Genes: BN346_RS01760
   MetaNetX MNXR82153

49. Phosphatidylglycerol synthase (n-C16:0) (PGSA160), EC 2.7.8.5
   CDP-1,2-dihexadecanoylglycerol + Glycerol 3-phosphate => CMP + H+ + Phosphatidylglycerophosphate (dihexadecanoyl, n-C16:0)  (cytosol)
   Genes: BN346_RS01645
   MetaNetX MNXR69695

50. phosphatidylglycerol phosphate phosphatase (n-C16:0) (PGPP160), EC 3.1.3.27
   H2O + Phosphatidylglycerophosphate (dihexadecanoyl, n-C16:0) => Phosphatidylglycerol (dihexadecanoyl, n-C16:0) + phosphate  (cytosol)
   Genes: BN346_RS08405
   MetaNetX MNXR69683

51. Phosphatidylserine syntase (n-C16:0) (PSSA160), EC 2.7.8.8
   CDP-1,2-dihexadecanoylglycerol + L-serine => CMP + H+ + phosphatidylserine (dihexadecanoyl, n-C16:0)  (cytosol)
   Genes: BN346_RS18285
   MetaNetX MNXR69815

52. Phosphatidylserine decarboxylase (n-C16:0) (PSD160), EC 4.1.1.65
   H+ + phosphatidylserine (dihexadecanoyl, n-C16:0) => CO2 + phosphatidylethanolamine (dihexadecanoyl, n-C16:0)  (cytosol)
   Genes: BN346_RS18280
   MetaNetX MNXR69804

53. 1-hexadecanoyl-sn-glycerol 3-phosphate O-acyltransferase (n-C16:0) (AGPAT160), EC 2.3.1.51
   1-hexadecanoyl-sn-glycerol 3-phosphate + Palmitoyl-ACP (n-C16:0ACP) => acyl carrier protein + 1,2-dihexadecanoyl-sn-glycerol 3-phosphate  (cytosol)
   Genes: BN346_RS07620 or BN346_RS07960
   MetaNetX MNXR81583

54. Lysophospholipase L1 (2-acylglycerophosphotidate, n-C16:0) (LPLIPAL1A160), EC 3.1.1.5
   1-hexadecanoyl-sn-glycerol 3-phosphate + H2O => Glycerol 3-phosphate + H+ + Hexadecanoate (n-C16:0)  (cytosol)
   Genes: BN346_RS15135
   MetaNetX MNXR69334

55. glycerol-3-phosphate acyltransferase (C16:1) (G3PAT161), EC 2.3.1.15
   Glycerol 3-phosphate + cis-hexadec-9-enoyl-[acyl-carrier protein] (n-C16:1) => 1-hexadec-9-enoyl-sn-glycerol 3-phosphate + acyl carrier protein  (cytosol)
   Genes: BN346_RS19105 and unknown gene
   MetaNetX MNXR82925

56. 1-hexadec-7-enoyl-sn-glycerol 3-phosphate O-acyltransferase (n-C16:1) (AGPAT161), EC 2.3.1.51
   1-hexadec-9-enoyl-sn-glycerol 3-phosphate + cis-hexadec-9-enoyl-[acyl-carrier protein] (n-C16:1) => acyl carrier protein + 1,2-dihexadec-9-enoyl-sn-glycerol 3-phosphate  (cytosol)
   Genes: BN346_RS07620 or BN346_RS07960
   MetaNetX MNXR81585

57. CDP-diacylglycerol synthetase (n-C16:1) (DASYN161), EC 2.7.7.41
   CTP + H+ + 1,2-dihexadec-9-enoyl-sn-glycerol 3-phosphate => CDP-1,2-dihexadec-9-enoylglycerol + Diphosphate  (cytosol)
   Genes: BN346_RS01760
   MetaNetX MNXR68652

58. Phosphatidylglycerol synthase (n-C16:1) (PGSA161), EC 2.7.8.5
   CDP-1,2-dihexadec-9-enoylglycerol + Glycerol 3-phosphate => CMP + H+ + Phosphatidylglycerophosphate (dihexadec-9-enoyl, n-C16:1)  (cytosol)
   Genes: BN346_RS01645
   MetaNetX MNXR69697

59. phosphatidylglycerol phosphate phosphatase (n-C16:1) (PGPP161), EC 3.1.3.27
   H2O + Phosphatidylglycerophosphate (dihexadec-9-enoyl, n-C16:1) => Phosphatidylglycerol (dihexadec-9-enoyl, n-C16:1) + phosphate  (cytosol)
   Genes: BN346_RS08405
   MetaNetX MNXR69685

60. Phosphatidylserine syntase (n-C16:1) (PSSA161), EC 2.7.8.8
   CDP-1,2-dihexadec-9-enoylglycerol + L-serine => CMP + H+ + phosphatidylserine (dihexadec-9-enoyl, n-C16:1)  (cytosol)
   Genes: BN346_RS18285
   MetaNetX MNXR69816

61. Phosphatidylserine decarboxylase (n-C16:1) (PSD161), EC 4.1.1.65
   H+ + phosphatidylserine (dihexadec-9-enoyl, n-C16:1) => CO2 + phosphatidylethanolamine (dihexadec-9enoyl, n-C16:1)  (cytosol)
   Genes: BN346_RS18280
   MetaNetX MNXR84036

62. Lysophospholipase L1 (2-acylglycerophosphotidate, n-C16:1) (LPLIPAL1A161), EC 3.1.1.5
   1-hexadec-9-enoyl-sn-glycerol 3-phosphate + H2O => Glycerol 3-phosphate + H+ + Hexadecenoate (n-C16:1)  (cytosol)
   Genes: BN346_RS15135
   MetaNetX MNXR80380

63. glycerol-3-phosphate acyltransferase (C18:0) (G3PAT180), EC 2.3.1.15
   Glycerol 3-phosphate + Octadecanoyl-ACP (n-C18:0ACP) => 1-octadecanoyl-sn-glycerol 3-phosphate + acyl carrier protein  (cytosol)
   Genes: unknown gene and BN346_RS19105
   MetaNetX MNXR82926

64. stearoyl-1-acylglycerol-3-phosphate O-acyltransferase (ACOAAGPAT180), EC 2.3.1.51
   1-octadecanoyl-sn-glycerol 3-phosphate + Stearoyl-CoA (n-C18:0CoA) => CoA + 1,2-dioctadecanoyl-sn-glycerol 3-phosphate  (cytosol)
   Genes: BN346_RS07620 or BN346_RS07960
   MetaNetX MNXR94334

65. CDP-diacylglycerol synthetase (n-C18:0) (DASYN180), EC 2.7.7.41
   CTP + H+ + 1,2-dioctadecanoyl-sn-glycerol 3-phosphate => CDP-1,2-dioctadecanoylglycerol + Diphosphate  (cytosol)
   Genes: BN346_RS01760
   MetaNetX MNXR82154

66. Phosphatidylglycerol synthase (n-C18:0) (PGSA180), EC 2.7.8.5
   CDP-1,2-dioctadecanoylglycerol + Glycerol 3-phosphate => CMP + H+ + Phosphatidylglycerophosphate (dioctadecanoyl, n-C18:0)  (cytosol)
   Genes: BN346_RS01645
   MetaNetX MNXR69698

67. phosphatidylglycerol phosphate phosphatase (n-C18:0) (PGPP180), EC 3.1.3.27
   H2O + Phosphatidylglycerophosphate (dioctadecanoyl, n-C18:0) => Phosphatidylglycerol (dioctadecanoyl, n-C18:0) + phosphate  (cytosol)
   Genes: BN346_RS08405
   MetaNetX MNXR69686

68. Phosphatidylserine syntase (n-C18:0) (PSSA180), EC 2.7.8.8
   CDP-1,2-dioctadecanoylglycerol + L-serine => CMP + H+ + phosphatidylserine (dioctadecanoyl, n-C18:0)  (cytosol)
   Genes: BN346_RS18285
   MetaNetX MNXR69817

69. Phosphatidylserine decarboxylase (n-C18:0) (PSD180), EC 4.1.1.65
   H+ + phosphatidylserine (dioctadecanoyl, n-C18:0) => CO2 + phosphatidylethanolamine (dioctadecanoyl, n-C18:0)  (cytosol)
   Genes: BN346_RS18280
   MetaNetX MNXR69806

70. 1-octadecanoyl-sn-glycerol 3-phosphate O-acyltransferase (n-C18:0) (AGPAT180), EC 2.3.1.51
   1-octadecanoyl-sn-glycerol 3-phosphate + Octadecanoyl-ACP (n-C18:0ACP) => acyl carrier protein + 1,2-dioctadecanoyl-sn-glycerol 3-phosphate  (cytosol)
   Genes: BN346_RS07620 or BN346_RS07960
   MetaNetX MNXR81586

71. Lysophospholipase L1 (2-acylglycerophosphotidate, n-C18:0) (LPLIPAL1A180), EC 3.1.1.5
   1-octadecanoyl-sn-glycerol 3-phosphate + H2O => Glycerol 3-phosphate + H+ + octadecanoate (n-C18:0)  (cytosol)
   Genes: BN346_RS15135
   MetaNetX MNXR69336

72. glycerol-3-phosphate acyltransferase (C18:1) (G3PAT181), EC 2.3.1.15
   Glycerol 3-phosphate + cis-octadec-11-enoyl-[acyl-carrier protein] (n-C18:1) => 1-octadec-11-enoyl-sn-glycerol 3-phosphate + acyl carrier protein  (cytosol)
   Genes: BN346_RS19105 and unknown gene
   MetaNetX MNXR82928

73. 1-octadec-7-enoyl-sn-glycerol 3-phosphate O-acyltransferase (n-C18:1) (AGPAT181), EC 2.3.1.51
   1-octadec-11-enoyl-sn-glycerol 3-phosphate + cis-octadec-11-enoyl-[acyl-carrier protein] (n-C18:1) => acyl carrier protein + 1,2-dioctadec-11-enoyl-sn-glycerol 3-phosphate  (cytosol)
   Genes: BN346_RS07620 or BN346_RS07960
   MetaNetX MNXR81588

74. CDP-diacylglycerol synthetase (n-C18:1) (DASYN181), EC 2.7.7.41
   CTP + H+ + 1,2-dioctadec-11-enoyl-sn-glycerol 3-phosphate => CDP-1,2-dioctadec-11-enoylglycerol + Diphosphate  (cytosol)
   Genes: BN346_RS01760
   MetaNetX MNXR68654

75. Phosphatidylglycerol synthase (n-C18:1) (PGSA181), EC 2.7.8.5
   CDP-1,2-dioctadec-11-enoylglycerol + Glycerol 3-phosphate => CMP + H+ + Phosphatidylglycerophosphate (dioctadec-11-enoyl, n-C18:1)  (cytosol)
   Genes: BN346_RS01645
   MetaNetX MNXR69699

76. phosphatidylglycerol phosphate phosphatase (n-C18:1) (PGPP181), EC 3.1.3.27
   H2O + Phosphatidylglycerophosphate (dioctadec-11-enoyl, n-C18:1) => Phosphatidylglycerol (dioctadec-11-enoyl, n-C18:1) + phosphate  (cytosol)
   Genes: BN346_RS08405
   MetaNetX MNXR69687

77. Phosphatidylserine syntase (n-C18:1) (PSSA181), EC 2.7.8.8
   CDP-1,2-dioctadec-11-enoylglycerol + L-serine => CMP + H+ + phosphatidylserine (dioctadec-11-enoyl, n-C18:1)  (cytosol)
   Genes: BN346_RS18285
   MetaNetX MNXR69818

78. Phosphatidylserine decarboxylase (n-C18:1) (PSD181), EC 4.1.1.65
   H+ + phosphatidylserine (dioctadec-11-enoyl, n-C18:1) => CO2 + phosphatidylethanolamine (dioctadec-11-enoyl, n-C18:1)  (cytosol)
   Genes: BN346_RS18280
   MetaNetX MNXR69807

79. Lysophospholipase L1 (2-acylglycerophosphotidate, n-C18:1) (LPLIPAL1A181), EC 3.1.1.5
   1-octadec-11-enoyl-sn-glycerol 3-phosphate + H2O => Glycerol 3-phosphate + H+ + octadecenoate (n-C18:1)  (cytosol)
   Genes: BN346_RS15135
   MetaNetX MNXR69337

80. anteisopentadecanoyl-glycerol-3-phosphate O-acyltransferase (G3PATAI15), EC 2.3.1.15
   fa4coa,Anteiso-C15:0 CoA Anteisopentadecanoyl-CoA + Glycerol 3-phosphate + H+ => 1-anteisopentadecanoyl-sn-glycerol 3-phosphate (12-methyl-tetradecanoyl, anteiso-C15) + CoA  (cytosol)
   Genes: BN346_RS19105 and unknown gene
   MetaNetX MNXR28666

81. anteisopentadecanoyl-1-acylglycerol-3-phosphate O-acyltransferase (ACOAAGPATAI15), EC 2.3.1.51
   1-anteisopentadecanoyl-sn-glycerol 3-phosphate (12-methyl-tetradecanoyl, anteiso-C15) + fa4coa,Anteiso-C15:0 CoA Anteisopentadecanoyl-CoA => CoA + H+ + 1,2-dianteisopentadecanoyl-sn-glycerol 3-phosphate (12-methyl-tetradecanoyl, anteiso-C15)  (cytosol)
   Genes: BN346_RS07620 or BN346_RS07960
   MetaNetX MNXR28675

82. anteisopentadecanoyl-phosphatidate cytidylyltransferase (DASYNAI15), EC 2.7.7.41
   CTP + H+ + 1,2-dianteisopentadecanoyl-sn-glycerol 3-phosphate (12-methyl-tetradecanoyl, anteiso-C15) => CDP-1,2-dianteisopentadecanoylglycerol (12-methyl-tetradecanoyl, anteiso-C15) + Diphosphate  (cytosol)
   Genes: BN346_RS01760
   MetaNetX MNXR80505

83. anteisopentadecanoyl-CDPdiacylglycerolsn-glycerol-3-phosphate 3-phosphatidyltransferase (PGSAAI15), EC 2.7.8.5
   CDP-1,2-dianteisopentadecanoylglycerol (12-methyl-tetradecanoyl, anteiso-C15) + Glycerol 3-phosphate => CMP + H+ + Phosphatidylglycerophosphate (12-methyl-tetradecanoyl, anteiso-C15)  (cytosol)
   Genes: BN346_RS01645
   MetaNetX MNXR28720

84. anteisopentadecanoyl-Phosphatidylglycerophosphate phosphohydrolase (PGPPAI15), EC 3.1.3.27
   H2O + Phosphatidylglycerophosphate (12-methyl-tetradecanoyl, anteiso-C15) => Phosphatidylglycerol (12-methyl-tetradecanoyl, anteiso-C15) + phosphate  (cytosol)
   Genes: BN346_RS08405
   MetaNetX MNXR28726

85. anteisopentadecanoyl-CDPdiacylglycerol-serine O-phosphatidyltransferase (PSSAAI15), EC 2.7.8.8
   CDP-1,2-dianteisopentadecanoylglycerol (12-methyl-tetradecanoyl, anteiso-C15) + L-serine => CMP + H+ + Phosphatidylserine (12-methyl-tetradecanoyl, anteiso-C15)  (cytosol)
   Genes: BN346_RS18285
   MetaNetX MNXR28687

86. anteisopentadecanoyl-phosphatidylserine decarboxylase (PSDAI15), EC 4.1.1.65
   H+ + Phosphatidylserine (12-methyl-tetradecanoyl, anteiso-C15) => CO2 + Phosphatidylethanolamine (12-methyl-tetradecanoyl, anteiso-C15)  (cytosol)
   Genes: BN346_RS18280
   MetaNetX MNXR28693

87. anteisoheptadecanoyl-glycerol-3-phosphate O-acyltransferase (G3PATAI17), EC 2.3.1.15
   fa12coa,Anteiso-C17:0 CoA Anteisoheptadecanoyl-CoA + Glycerol 3-phosphate => 1-anteisoheptadecanoyl-sn-glycerol 3-phosphate (14-methyl-hexadecanoyl, anteiso-C17) + CoA  (cytosol)
   Genes: BN346_RS19105 and unknown gene
   MetaNetX MNXR28663

88. anteisoheptadecanoyl-1-acylglycerol-3-phosphate O-acyltransferase (ACOAAGPATAI17), EC 2.3.1.51
   1-anteisoheptadecanoyl-sn-glycerol 3-phosphate (14-methyl-hexadecanoyl, anteiso-C17) + fa12coa,Anteiso-C17:0 CoA Anteisoheptadecanoyl-CoA => CoA + 1,2-dianteisoheptadecanoyl-sn-glycerol 3-phosphate (14-methyl-hexadecanoyl, anteiso-C17)  (cytosol)
   Genes: BN346_RS07620 or BN346_RS07960
   MetaNetX MNXR28671

89. anteisoheptadecanoyl-phosphatidate cytidylyltransferase (DASYNAI17), EC 2.7.7.41
   CTP + H+ + 1,2-dianteisoheptadecanoyl-sn-glycerol 3-phosphate (14-methyl-hexadecanoyl, anteiso-C17) => CDP-1,2-dianteisoheptadecanoylglycerol (14-methyl-hexadecanoyl, anteiso-C17) + Diphosphate  (cytosol)
   Genes: BN346_RS01760
   MetaNetX MNXR80502

90. anteisoheptadecanoyl-CDPdiacylglycerolsn-glycerol-3-phosphate 3-phosphatidyltransferase (PGSAAI17), EC 2.7.8.5
   CDP-1,2-dianteisoheptadecanoylglycerol (14-methyl-hexadecanoyl, anteiso-C17) + Glycerol 3-phosphate => CMP + H+ + Phosphatidylglycerophosphate (14-methyl-hexadecanoyl, anteiso-C17)  (cytosol)
   Genes: BN346_RS01645
   MetaNetX MNXR28717

91. anteisoheptadecanoyl-Phosphatidylglycerophosphate phosphohydrolase (PGPPAI17), EC 3.1.3.27
   H2O + Phosphatidylglycerophosphate (14-methyl-hexadecanoyl, anteiso-C17) => Phosphatidylglycerol (14-methyl-hexadecanoyl, anteiso-C17) + phosphate  (cytosol)
   Genes: BN346_RS08405
   MetaNetX MNXR28723

92. anteisoheptadecanoyl-CDPdiacylglycerol-serine O-phosphatidyltransferase (PSSAAI17), EC 2.7.8.8
   CDP-1,2-dianteisoheptadecanoylglycerol (14-methyl-hexadecanoyl, anteiso-C17) + L-serine => CMP + H+ + Phosphatidylserine (14-methyl-hexadecanoyl, anteiso-C17)  (cytosol)
   Genes: BN346_RS18285
   MetaNetX MNXR28684

93. anteisoheptadecanoyl-phosphatidylserine decarboxylase (PSDAI17), EC 4.1.1.65
   H+ + Phosphatidylserine (14-methyl-hexadecanoyl, anteiso-C17) => CO2 + Phosphatidylethanolamine (14-methyl-hexadecanoyl, anteiso-C17)  (cytosol)
   Genes: BN346_RS18280
   MetaNetX MNXR28690

94. anteisoheptadecanoyl-phosphatidic acid phosphatase (PAAI17P), EC 3.1.3.4
   H2O + 1,2-dianteisoheptadecanoyl-sn-glycerol 3-phosphate (14-methyl-hexadecanoyl, anteiso-C17) => 1,2-Dianteisoheptadecanoyl-sn-glycerol + phosphate  (cytosol)
   MetaNetX MNXR28696